Organism: Manihot esculenta
Source: MapMan bin assignment (MapMan store resource 540)

Genes assigned to this bin (9):
- LOC110601342 (probable folate-biopterin transporter 8, chloroplastic)
- LOC110601921 (folate-biopterin transporter 1, chloroplastic)
- LOC110603703 (probable folate-biopterin transporter 6)
- LOC110604073 (probable folate-biopterin transporter 2)
- LOC110613534 (probable folate-biopterin transporter 3)
- LOC110620150 (probable folate-biopterin transporter 7)
- manes.03g124900
- manes.03g156700
- manes.s108700

MapMan bin: Solute transport > carrier-mediated transport > MFS superfamily > small solute transporter (BT1)
Identifier: 24.2.2.5
Parent bin: Solute transport > carrier-mediated transport > MFS superfamily
